# Apoptosis - multiple species - Anoplophora glabripennis (Asian longhorned beetle)
KEGG pathway agb04215
Organism: Anoplophora glabripennis (Asian longhorned beetle) (Eukaryotes > Animals > Insects > Coleoptera)
Derived from the reference map by orthology, which does not show that the pathway is active here.
Class: Cellular Processes > Cell growth and death

## Interactions and regulation (reference wiring, genes placed by orthology)
Key: -> activation, -| inhibition, => induced expression, =| repressed expression, --- binding, -+- dissociation, ..> indirect effect, -/- lost interaction, ... state change.
Fadd -> 108903568 [CASP8]
108903568 [CASP8] -> 108908184 [CASP7]/108908304 [CASP7]/108917125 [CASP7]
HtrA2/108914966 [HTRA2] -| Diap2/Det
Diap2/Det -| 108908184 [CASP7]/108908304 [CASP7]/108917125 [CASP7]
108903478 [SEPT4] -| Diap2/Det
108911682 [CYC]/108913458 [CYC] -> 108905670 [APAF1]
wgn -> bsk (indirect effect)
bsk -> 108905670 [APAF1] (indirect effect)
108906027 [BUFFY] -| 108905670 [APAF1] (indirect effect)
Diap1 -| 108908184 [CASP7]/108908304 [CASP7]/108917125 [CASP7]; 108908282 [DCP1]/108916153 [DCP1]

## Genes
Fadd (108915819): fas-associated death domain protein [K02373]
108903568: caspase-8 [K04398; EC 3.4.22.61]
108908184: caspase-1 [K04397; EC 3.4.22.60]
108908304: caspase-3 [K04397; EC 3.4.22.60]
108917125: caspase-1 isoform X1 [K04397; EC 3.4.22.60]
111691333: bcl-2-like protein 1 [K02159]
108911682: cytochrome c [K08738]
108913458: cytochrome c, testis-specific-like [K08738]
108905670: apoptotic protease-activating factor 1 isoform X1 [K02084]
HtrA2 (108909361): serine protease HTRA2, mitochondrial [K08669; EC 3.4.21.108]
108914966: serine protease HTRA2, mitochondrial-like [K08669; EC 3.4.21.108]
108903478: septin-2 [K16943]
Diap2 (108910197): baculoviral IAP repeat-containing protein 7-B [K16060]
Det (108908995): baculoviral IAP repeat-containing protein 5 [K08731]
wgn (108906432): tumor necrosis factor receptor superfamily member wengen [K16679]
bsk (108903975): stress-activated protein kinase JNK isoform X1 [K04440; EC 2.7.11.24]
108908282: caspase-1 [K20008; EC 3.4.22.-]
108916153: caspase-1 isoform X1 [K20008; EC 3.4.22.-]
108906027: bcl-2-related ovarian killer protein isoform X1 [K20017]
Diap1 (108907539): putative inhibitor of apoptosis isoform X1 [K16061]
108910759: beclin-1-like protein [K08334]
Bruce (108905033): baculoviral IAP repeat-containing protein 6 isoform X1 [K10586; EC 2.3.2.23]
